Organism: Nothoprocta perdicaria. Proteins placed by automatic annotation (unreviewed entries).

Other members. Genes: GK (A0A8C6YRD7), GK5 (A0A8C6ZZ14)

Pathway: glycerol degradation via glycerol kinase pathway (polyol metabolism) in Nothoprocta perdicaria.
